GDP-L-fucose biosynthesis via de novo pathway in Prevotella veroralis F0319

Class: Nucleotide-sugar biosynthesis. Proteins placed by automatic annotation (unreviewed entries).

Sub-pathway: GDP-L-fucose from GDP-alpha-D-mannose
Step 2 of 2: GDP-L-fucose synthase (EC 1.1.1.271). Genes: fcl (HMPREF0973_00513, C9MLN8)
  GDP-beta-L-fucose + NADP(+) = GDP-4-dehydro-alpha-D-rhamnose + NADPH + H(+) [RHEA:18885]
